Pathway: Teichoic acid biosynthesis - Microvirga lotononidis
KEGG pathway mld00552
Organism: Microvirga lotononidis (Prokaryotes > Bacteria > Alphaproteobacteria > Microvirga)
The steps and any description are KEGG's general ones. This genome's genes are matched to them by orthology.
Class: Metabolism > Glycan biosynthesis and metabolism

Teichoic acids (TAs) are a class of cell surface glycopolymers found in the cell wall of Gram-positive bacteria. They are anionic polymers consisting of glycerol phosphate (GroP) or ribitol phosphate (RboP) repeat units linked by phosphodiester bonds. There are two types of teichoic acids: wall teichoic acid (WTA), which is attached to peptidoglycan by a disaccharide linkage unit, and lipoteichoic acid (LTA), which is attached to the plasma membrane by the Glc-DAG anchor. The repat units of both WTA and LTA may further be modified by glycosyl residues and/or D-alanine esters, generating structural variations.

Reactions:
di-trans,poly-cis-Undecaprenyl diphosphate => di-trans,poly-cis-Undecaprenyl phosphate. di-trans,poly-cis-Undecaprenyl diphosphate + H2O <=> di-trans,poly-cis-Undecaprenyl phosphate + Orthophosphate (R05627, EC 3.6.1.27). Catalysed by undecaprenyl-diphosphatase: U0023_04860; undecaprenyl-diphosphatase: U0023_08830.
